Glycerophospholipid metabolism in Actinokineospora terrae DSM 44260
Subsystem of EMBL GEMs Actinokineospora terrae DSM 44260, a genome-scale metabolic model of Actinokineospora terrae DSM 44260. It holds 78 reactions and 21 genes.
The model file names no subsystems; reactions are grouped by the subsystem or pathway that their identifiers have in BiGG, VMH, KEGG or MetaCyc, so a group may be only a fragment of its pathway.

- 2-Acyl-sn-glycero-3-phosphoethanolamine (n-C18:0) + ATP + Octadecanoate (n-C18:0) → AMP + Phosphatidylethanolamine (dioctadecanoyl, n-C18:0) + Diphosphate in the cytosol. 2-acyl-glycerophospho-ethanolamine acyltransferase (n-C18:0) (EC 2.3.1.40), encoded by WP_092775536.1 or WP_092775730.1.
- 2-Acyl-sn-glycero-3-phosphoglycerol (n-C18:0) + ATP + Octadecanoate (n-C18:0) → AMP + Phosphatidylglycerol (dioctadecanoyl, n-C18:0) + Diphosphate in the cytosol. 2-acyl-glycerophospho-glycerol acyltransferase (n-C18:0), encoded by WP_092775536.1 or WP_092775730.1.
- H+ + Phosphate + Cis-tetradec-7-enoyl-[acyl-carrier protein] (n-C14:1) → Acyl carrier protein + Tetradecanoyl-phosphate (n-C14:1) in the cytosol. Acyl-(acyl carrier protein):phosphate acyltransferase (C14:1), no gene assigned.
- H2O + Tetradecanoyl-phosphate (n-C14:1) → 2 H+ + Phosphate + Tetradecenoate (n-C14:1) in the cytosol. Acylphosphatase (C14:1), encoded by WP_092776589.1.
- 2-Acyl-sn-glycero-3-phosphoethanolamine (n-C14:1) + ATP + Tetradecenoate (n-C14:1) → AMP + Phosphatidylethanolamine (ditetradec-7-enoyl, n-C14:1) + Diphosphate in the cytosol. 2-acyl-glycerophospho-ethanolamine acyltransferase (n-C14:1), encoded by WP_092775536.1 or WP_092775730.1.
- 2-Acyl-sn-glycero-3-phosphoglycerol (n-C14:1) + ATP + Tetradecenoate (n-C14:1) → AMP + Phosphatidylglycerol (ditetradec-7-enoyl, n-C14:1) + Diphosphate in the cytosol. 2-acyl-glycerophospho-glycerol acyltransferase (n-C14:1), encoded by WP_092775536.1 or WP_092775730.1.
- 1,2-Diacyl-sn-glycerol (dihexadecanoyl, n-C16:0) + ATP → ADP + H+ + 1,2-dihexadecanoyl-sn-glycerol 3-phosphate in the cytosol. Diacylglycerol kinase (n-C16:0) (EC 2.7.1.107), encoded by WP_092781234.1.
- CTP + H+ + 1,2-dihexadecanoyl-sn-glycerol 3-phosphate → CDP-1,2-dihexadecanoylglycerol + Diphosphate in the cytosol. CDP-diacylglycerol synthetase (n-C16:0) (EC 2.7.7.41), encoded by WP_092777284.1 or WP_092779124.1.
- CDP-1,2-dihexadecanoylglycerol + Glycerol 3-phosphate → CMP + H+ + Phosphatidylglycerophosphate (dihexadecanoyl, n-C16:0) in the cytosol. Phosphatidylglycerol synthase (n-C16:0) (EC 2.7.8.5), encoded by WP_092779138.1 or WP_092780697.1.
- CDP-1,2-dihexadecanoylglycerol + L-Serine → CMP + H+ + Phosphatidylserine (dihexadecanoyl, n-C16:0) in the cytosol. Phosphatidylserine syntase (n-C16:0) (EC 2.7.8.8), encoded by WP_092779452.1.
- H+ + Phosphatidylserine (dihexadecanoyl, n-C16:0) → CO2 + Phosphatidylethanolamine (dihexadecanoyl, n-C16:0) in the cytosol. Phosphatidylserine decarboxylase (n-C16:0) (EC 4.1.1.65), encoded by WP_092779454.1.
- 1,2-Diacyl-sn-glycerol (dioctadecanoyl, n-C18:0) + ATP → ADP + H+ + 1,2-dioctadecanoyl-sn-glycerol 3-phosphate in the cytosol. Diacylglycerol kinase (n-C18:0), no gene assigned.
- CTP + H+ + 1,2-dioctadecanoyl-sn-glycerol 3-phosphate → CDP-1,2-dioctadecanoylglycerol + Diphosphate in the cytosol. CDP-diacylglycerol synthetase (n-C18:0) (EC 2.7.7.41), encoded by WP_092779124.1.
- CDP-1,2-dioctadecanoylglycerol + L-Serine → CMP + H+ + Phosphatidylserine (dioctadecanoyl, n-C18:0) in the cytosol. Phosphatidylserine syntase (n-C18:0) (EC 2.7.8.8), encoded by WP_092779452.1.
- H+ + Phosphatidylserine (dioctadecanoyl, n-C18:0) → CO2 + Phosphatidylethanolamine (dioctadecanoyl, n-C18:0) in the cytosol. Phosphatidylserine decarboxylase (n-C18:0) (EC 4.1.1.65), encoded by WP_092779454.1.
- 2-dodecanoyl-sn-glycerol 3-phosphate + H2O → Dodecanoate (n-C12:0) + Glycerol 3-phosphate + 2 H+ in the cytosol. Lysophospholipase L2 (2-acylglycerophosphotidate, n-C12:0) (EC 3.1.1.5), no gene assigned.
- 2-Acyl-sn-glycero-3-phosphoethanolamine (n-C12:0) + ATP + Dodecanoate (n-C12:0) → AMP + Phosphatidylethanolamine (didodecanoyl, n-C12:0) + Diphosphate in the cytosol. 2-acyl-glycerophospho-ethanolamine acyltransferase (n-C12:0), encoded by WP_092775536.1 or WP_092775730.1.
- 2-Acyl-sn-glycero-3-phosphoglycerol (n-C12:0) + ATP + Dodecanoate (n-C12:0) → AMP + Phosphatidylglycerol (didodecanoyl, n-C12:0) + Diphosphate in the cytosol. 2-acyl-glycerophospho-glycerol acyltransferase (n-C12:0), encoded by WP_092775536.1 or WP_092775730.1.
- Dodecanoyl-ACP (n-C12:0ACP) + Glycerol 3-phosphate → 1-dodecanoyl-sn-glycerol 3-phosphate + Acyl carrier protein in the cytosol. Glycerol-3-phosphate acyltransferase (C12:0) (EC 2.3.1.15), no gene assigned.
- 1-dodecanoyl-sn-glycerol 3-phosphate + Dodecanoyl-ACP (n-C12:0ACP) → Acyl carrier protein + 1,2-didodecanoyl-sn-glycerol 3-phosphate in the cytosol. 1-tetradecanoyl-sn-glycerol 3-phosphate O-acyltransferase (n-C12:0) (EC 2.3.1.51), encoded by WP_092776746.1.
- CTP + H+ + 1,2-didodecanoyl-sn-glycerol 3-phosphate → CDP-1,2-didodecanoylglycerol + Diphosphate in the cytosol. CDP-diacylglycerol synthetase (n-C12:0) (EC 2.7.7.41), encoded by WP_092779124.1.
- CDP-1,2-didodecanoylglycerol + H2O → CMP + 2 H+ + 1,2-didodecanoyl-sn-glycerol 3-phosphate in the cytosol. CDP-Diacylglycerol pyrophostatase (n-C12:0) (EC 3.6.1.26), no gene assigned.
- Glycerol 3-phosphate + Myristoyl-ACP (n-C14:0ACP) → 1-tetradecanoyl-sn-glycerol 3-phosphate + Acyl carrier protein in the cytosol. Glycerol-3-phosphate acyltransferase (C14:0) (EC 2.3.1.15), no gene assigned.
- 1-tetradecanoyl-sn-glycerol 3-phosphate + Myristoyl-ACP (n-C14:0ACP) → Acyl carrier protein + 1,2-ditetradecanoyl-sn-glycerol 3-phosphate in the cytosol. 1-tetradecanoyl-sn-glycerol 3-phosphate O-acyltransferase (n-C14:0) (EC 2.3.1.51), encoded by WP_092776746.1.
- CTP + H+ + 1,2-ditetradecanoyl-sn-glycerol 3-phosphate → CDP-1,2-ditetradecanoylglycerol + Diphosphate in the cytosol. CDP-diacylglycerol synthetase (n-C14:0) (EC 2.7.7.41), encoded by WP_092779124.1.
- CDP-1,2-ditetradecanoylglycerol + H2O → CMP + 2 H+ + 1,2-ditetradecanoyl-sn-glycerol 3-phosphate in the cytosol. CDP-Diacylglycerol pyrophostatase (n-C14:0) (EC 3.6.1.26), no gene assigned.
- Glycerol 3-phosphate + Palmitoyl-ACP (n-C16:0ACP) → 1-hexadecanoyl-sn-glycerol 3-phosphate + Acyl carrier protein in the cytosol. Glycerol-3-phosphate acyltransferase (C16:0) (EC 2.3.1.15), no gene assigned.
- 1-hexadecanoyl-sn-glycerol 3-phosphate + Palmitoyl-ACP (n-C16:0ACP) → Acyl carrier protein + 1,2-dihexadecanoyl-sn-glycerol 3-phosphate in the cytosol. 1-hexadecanoyl-sn-glycerol 3-phosphate O-acyltransferase (n-C16:0) (EC 2.3.1.51), encoded by WP_092774881.1 or WP_092775524.1 or WP_092776657.1 or WP_092776746.1.
- Glycerol 3-phosphate + Cis-hexadec-9-enoyl-[acyl-carrier protein] (n-C16:1) → 1-hexadec-9-enoyl-sn-glycerol 3-phosphate + Acyl carrier protein in the cytosol. Glycerol-3-phosphate acyltransferase (C16:1) (EC 2.3.1.15), no gene assigned.
- 1-hexadec-9-enoyl-sn-glycerol 3-phosphate + Cis-hexadec-9-enoyl-[acyl-carrier protein] (n-C16:1) → Acyl carrier protein + 1,2-dihexadec-9-enoyl-sn-glycerol 3-phosphate in the cytosol. 1-hexadec-7-enoyl-sn-glycerol 3-phosphate O-acyltransferase (n-C16:1) (EC 2.3.1.51), encoded by WP_092776657.1 or WP_092776746.1.
- CTP + H+ + 1,2-dihexadec-9-enoyl-sn-glycerol 3-phosphate → CDP-1,2-dihexadec-9-enoylglycerol + Diphosphate in the cytosol. CDP-diacylglycerol synthetase (n-C16:1) (EC 2.7.7.41), encoded by WP_092779124.1.
- CDP-1,2-dihexadec-9-enoylglycerol + H2O → CMP + 2 H+ + 1,2-dihexadec-9-enoyl-sn-glycerol 3-phosphate in the cytosol. CDP-Diacylglycerol pyrophostatase (n-C16:1) (EC 3.6.1.26), no gene assigned.
- Glycerol 3-phosphate + Octadecanoyl-ACP (n-C18:0ACP) → 1-octadecanoyl-sn-glycerol 3-phosphate + Acyl carrier protein in the cytosol. Glycerol-3-phosphate acyltransferase (C18:0) (EC 2.3.1.15), no gene assigned.
- 1-octadecanoyl-sn-glycerol 3-phosphate + Octadecanoyl-ACP (n-C18:0ACP) → Acyl carrier protein + 1,2-dioctadecanoyl-sn-glycerol 3-phosphate in the cytosol. 1-octadecanoyl-sn-glycerol 3-phosphate O-acyltransferase (n-C18:0) (EC 2.3.1.51), encoded by WP_092776657.1 or WP_092776746.1.
- Glycerol 3-phosphate + Cis-octadec-11-enoyl-[acyl-carrier protein] (n-C18:1) → 1-octadec-11-enoyl-sn-glycerol 3-phosphate + Acyl carrier protein in the cytosol. Glycerol-3-phosphate acyltransferase (C18:1) (EC 2.3.1.15), no gene assigned.
- 1-octadec-11-enoyl-sn-glycerol 3-phosphate + Cis-octadec-11-enoyl-[acyl-carrier protein] (n-C18:1) → Acyl carrier protein + 1,2-dioctadec-11-enoyl-sn-glycerol 3-phosphate in the cytosol. 1-octadec-7-enoyl-sn-glycerol 3-phosphate O-acyltransferase (n-C18:1) (EC 2.3.1.51), encoded by WP_092776657.1 or WP_092776746.1.
- Glycerol 3-phosphate + NAD+ ⇌ Dihydroxyacetone phosphate + H+ + NADH in the cytosol. Glycerol-3-phosphate dehydrogenase (NAD) (EC 1.1.1.94), encoded by WP_092776655.1 or WP_092778023.1 or WP_092779607.1 or WP_092785972.1.
- 2-tetradecanoyl-sn-glycerol 3-phosphate + H2O → Glycerol 3-phosphate + 2 H+ + Tetradecanoate (n-C14:0) in the cytosol. Lysophospholipase L2 (2-acylglycerophosphotidate, n-C14:0) (EC 3.1.1.5), no gene assigned.
- 2-Acyl-sn-glycero-3-phosphoethanolamine (n-C14:0) + ATP + Tetradecanoate (n-C14:0) → AMP + Phosphatidylethanolamine (ditetradecanoyl, n-C14:0) + Diphosphate in the cytosol. 2-acyl-glycerophospho-ethanolamine acyltransferase (n-C14:0), encoded by WP_092775536.1 or WP_092775730.1.
- 2-Acyl-sn-glycero-3-phosphoglycerol (n-C14:0) + ATP + Tetradecanoate (n-C14:0) → AMP + Phosphatidylglycerol (ditetradecanoyl, n-C14:0) + Diphosphate in the cytosol. 2-acyl-glycerophospho-glycerol acyltransferase (n-C14:0), encoded by WP_092775536.1 or WP_092775730.1.
- 2-hexadec-9-enoyl-sn-glycerol 3-phosphate + H2O → Glycerol 3-phosphate + 2 H+ + Hexadecenoate (n-C16:1) in the cytosol. Lysophospholipase L2 (2-acylglycerophosphotidate, n-C16:1), no gene assigned.
- 2-Acyl-sn-glycero-3-phosphoethanolamine (n-C16:1) + ATP + Hexadecenoate (n-C16:1) → AMP + Phosphatidylethanolamine (dihexadec-9enoyl, n-C16:1) + Diphosphate in the cytosol. 2-acyl-glycerophospho-ethanolamine acyltransferase (n-C16:1), encoded by WP_092775536.1 or WP_092775730.1.
- 2-Acyl-sn-glycero-3-phosphoglycerol (n-C16:1) + ATP + Hexadecenoate (n-C16:1) → AMP + Phosphatidylglycerol (dihexadec-9-enoyl, n-C16:1) + Diphosphate in the cytosol. 2-acyl-glycerophospho-glycerol acyltransferase (n-C16:1), encoded by WP_092775536.1 or WP_092775730.1.
- 2-octadec-11-enoyl-sn-glycerol 3-phosphate + H2O → Glycerol 3-phosphate + 2 H+ + Octadecenoate (n-C18:1) in the cytosol. Lysophospholipase L2 (2-acylglycerophosphotidate, n-C18:1), no gene assigned.
- 2-Acyl-sn-glycero-3-phosphoethanolamine (n-C18:1) + ATP + Octadecenoate (n-C18:1) → AMP + Phosphatidylethanolamine (dioctadec-11-enoyl, n-C18:1) + Diphosphate in the cytosol. 2-acyl-glycerophospho-ethanolamine acyltransferase (n-C18:1), encoded by WP_092775536.1 or WP_092775730.1.
- 2-Acyl-sn-glycero-3-phosphoglycerol (n-C18:1) + ATP + Octadecenoate (n-C18:1) → AMP + Phosphatidylglycerol (dioctadec-11-enoyl, n-C18:1) + Diphosphate in the cytosol. 2-acyl-glycerophospho-glycerol acyltransferase (n-C18:1), encoded by WP_092775536.1 or WP_092775730.1.
- 2-Acyl-sn-glycero-3-phosphoethanolamine (n-C16:0) + H2O → Sn-Glycero-3-phosphoethanolamine + H+ + Hexadecanoate (n-C16:0) in the cytosol. Lysophospholipase L2 (2-acylglycerophosphoethanolamine, n-C16:0) (EC 3.1.1.5), no gene assigned.
- Sn-Glycero-3-phosphoethanolamine + H2O → Ethanolamine + Glycerol 3-phosphate + H+ in the cytosol. Glycerophosphodiester phosphodiesterase (Glycerophosphoethanolamine) (EC 3.1.4.46), encoded by WP_092775362.1 or WP_092780335.1 or WP_092782277.1.
- 2-Acyl-sn-glycero-3-phosphoethanolamine (n-C16:0) + ATP + Hexadecanoate (n-C16:0) → AMP + Phosphatidylethanolamine (dihexadecanoyl, n-C16:0) + Diphosphate in the cytosol. 2-acyl-glycerophospho-ethanolamine acyltransferase (n-C16:0) (EC 2.3.1.40), encoded by WP_092775536.1 or WP_092775730.1.
- 2-Acyl-sn-glycero-3-phosphoglycerol (n-C16:0) + ATP + Hexadecanoate (n-C16:0) → AMP + Phosphatidylglycerol (dihexadecanoyl, n-C16:0) + Diphosphate in the cytosol. 2-acyl-glycerophospho-glycerol acyltransferase (n-C16:0), encoded by WP_092775536.1 or WP_092775730.1.
- 2-Acyl-sn-glycero-3-phosphoglycerol (n-C16:0) + H2O → Glycerophosphoglycerol + H+ + Hexadecanoate (n-C16:0) in the cytosol. Lysophospholipase L2 (2-acylglycerophosphoglycerol, n-C16:0), no gene assigned.
- Glycerophosphoglycerol + H2O → Glycerol + Glycerol 3-phosphate + H+ in the cytosol. Glycerophosphodiester phosphodiesterase (Glycerophosphoglycerol) (EC 3.1.4.46), encoded by WP_092780335.1.
- H2O + 1,2-dihexadecanoyl-sn-glycerol 3-phosphate → 1,2-Diacyl-sn-glycerol (dihexadecanoyl, n-C16:0) + Phosphate in the periplasm. Phosphatidate phosphatase (periplasmic, n-C16:0) (EC 3.1.3.4), no gene assigned.
- H2O + 1,2-dioctadecanoyl-sn-glycerol 3-phosphate → 1,2-Diacyl-sn-glycerol (dioctadecanoyl, n-C18:0) + Phosphate in the periplasm. Phosphatidate phosphatase (periplasmic, n-C18:0), no gene assigned.
- H2O + Phosphatidylglycerophosphate (dihexadecanoyl, n-C16:0) → Phosphatidylglycerol (dihexadecanoyl, n-C16:0) + Phosphate in the periplasm. Phosphatidylglycerol phosphate phosphatase (periplasm, n-C16:0) (EC 3.1.3.27), no gene assigned.
- H2O + Phosphatidylglycerol (dihexadecanoyl, n-C16:0) → 2-Acyl-sn-glycero-3-phosphoglycerol (n-C16:0) + H+ + Hexadecanoate (n-C16:0) in the periplasm. Phospholipase A1 (phosphatidylglycerol, n-C16:0) (periplasm), no gene assigned.
- H2O + 1,2-didodecanoyl-sn-glycerol 3-phosphate → 2-dodecanoyl-sn-glycerol 3-phosphate + Dodecanoate (n-C12:0) in the periplasm. Phospholipase A1 (phosphatidate, n-C12:0) (periplasm) (EC 3.1.1.32), no gene assigned.
- H2O + 1,2-ditetradecanoyl-sn-glycerol 3-phosphate → 2-tetradecanoyl-sn-glycerol 3-phosphate + Tetradecanoate (n-C14:0) in the periplasm. Phospholipase A1 (phosphatidate, n-C14:0) (periplasm) (EC 3.1.1.32), no gene assigned.
- H2O + 1,2-dihexadec-9-enoyl-sn-glycerol 3-phosphate → 2-hexadec-9-enoyl-sn-glycerol 3-phosphate + Hexadecenoate (n-C16:1) in the periplasm. Phospholipase A1 (phosphatidate, n-C16:1) (periplasm), no gene assigned.
- H2O + 1,2-dioctadec-11-enoyl-sn-glycerol 3-phosphate → 2-octadec-11-enoyl-sn-glycerol 3-phosphate + Octadecenoate (n-C18:1) in the periplasm. Phospholipase A1 (phosphatidate, n-C18:1) (periplasm), no gene assigned.
- H2O + Phosphatidylethanolamine (didodecanoyl, n-C12:0) → 2-Acyl-sn-glycero-3-phosphoethanolamine (n-C12:0) + Dodecanoate (n-C12:0) + H+ in the periplasm. Phospholipase A1 (phosphatidylethanolamine, n-C12:0) (periplasm), no gene assigned.
- H2O + Phosphatidylethanolamine (ditetradecanoyl, n-C14:0) → 2-Acyl-sn-glycero-3-phosphoethanolamine (n-C14:0) + H+ + Tetradecanoate (n-C14:0) in the periplasm. Phospholipase A1 (phosphatidylethanolamine, n-C14:0) (periplasm), no gene assigned.
- H2O + Phosphatidylethanolamine (ditetradec-7-enoyl, n-C14:1) → 2-Acyl-sn-glycero-3-phosphoethanolamine (n-C14:1) + H+ + Tetradecenoate (n-C14:1) in the periplasm. Phospholipase A1 (phosphatidylethanolamine, n-C14:1) (periplasm), no gene assigned.
- H2O + Phosphatidylethanolamine (dihexadecanoyl, n-C16:0) → 2-Acyl-sn-glycero-3-phosphoethanolamine (n-C16:0) + H+ + Hexadecanoate (n-C16:0) in the periplasm. Phospholipase A1 (phosphatidylethanolamine, n-C16:0) (periplasm) (EC 3.1.1.32), no gene assigned.
- H2O + Phosphatidylethanolamine (dihexadec-9enoyl, n-C16:1) → 2-Acyl-sn-glycero-3-phosphoethanolamine (n-C16:1) + H+ + Hexadecenoate (n-C16:1) in the periplasm. Phospholipase A1 (phosphatidylethanolamine, n-C16:1) (periplasm), no gene assigned.
- H2O + Phosphatidylethanolamine (dioctadec-11-enoyl, n-C18:1) → 2-Acyl-sn-glycero-3-phosphoethanolamine (n-C18:1) + H+ + Octadecenoate (n-C18:1) in the periplasm. Phospholipase A1 (phosphatidylethanolamine, n-C18:1) (periplasm), no gene assigned.
- H2O + Phosphatidylglycerol (didodecanoyl, n-C12:0) → 2-Acyl-sn-glycero-3-phosphoglycerol (n-C12:0) + Dodecanoate (n-C12:0) + H+ in the periplasm. Phospholipase A1 (phosphatidylglycerol, n-C12:0) (periplasm), no gene assigned.
- H2O + Phosphatidylglycerol (ditetradecanoyl, n-C14:0) → 2-Acyl-sn-glycero-3-phosphoglycerol (n-C14:0) + H+ + Tetradecanoate (n-C14:0) in the periplasm. Phospholipase A1 (phosphatidylglycerol, n-C14:0) (periplasm), no gene assigned.
- H2O + Phosphatidylglycerol (ditetradec-7-enoyl, n-C14:1) → 2-Acyl-sn-glycero-3-phosphoglycerol (n-C14:1) + H+ + Tetradecenoate (n-C14:1) in the periplasm. Phospholipase A1 (phosphatidylglycerol, n-C14:1) (periplasm), no gene assigned.
- H2O + Phosphatidylglycerol (dihexadec-9-enoyl, n-C16:1) → 2-Acyl-sn-glycero-3-phosphoglycerol (n-C16:1) + H+ + Hexadecenoate (n-C16:1) in the periplasm. Phospholipase A1 (phosphatidylglycerol, n-C16:1) (periplasm), no gene assigned.
- H2O + Phosphatidylglycerol (dioctadecanoyl, n-C18:0) → 2-Acyl-sn-glycero-3-phosphoglycerol (n-C18:0) + H+ + Octadecanoate (n-C18:0) in the periplasm. Phospholipase A1 (phosphatidylglycerol, n-C18:0) (periplasm), no gene assigned.
- H2O + Phosphatidylglycerol (dioctadec-11-enoyl, n-C18:1) → 2-Acyl-sn-glycero-3-phosphoglycerol (n-C18:1) + H+ + Octadecenoate (n-C18:1) in the periplasm. Phospholipase A1 (phosphatidylglycerol, n-C18:1) (periplasm), no gene assigned.
- H2O + Phosphatidylethanolamine (dioctadecanoyl, n-C18:0) → 1-Acyl-sn-glycero-3-phosphoethanolamine (n-C18:0) + H+ + Octadecanoate (n-C18:0) in the periplasm. Phospholipase A2 (phosphatidylethanolamine, n-C18:0) (periplasm), no gene assigned.
- 1-Acyl-sn-glycero-3-phosphoethanolamine (n-C18:0) + H2O → Sn-Glycero-3-phosphoethanolamine + H+ + Octadecanoate (n-C18:0) in the periplasm. Lysophospholipase L1 (2-acylglycerophosphoethanolamine, n-C18:0) (periplasm), no gene assigned.
- H2O + Cdp diacylglycerol (C16:0, C19:0) → CMP + 2 H+ + 1,2-sn-glycerol 3-phosphate in the cytosol. CDP-Diacylglycerol pyrophostatase (C16:0, C19:0), no gene assigned.
- CTP + H+ + 1,2-sn-glycerol 3-phosphate → Diphosphate + Cdp diacylglycerol (C16:0, C19:0) in the cytosol. CDP-diacylglycerol synthetase (C16:0, C19:0), encoded by WP_092777284.1.
- H2O + Cdp diacylglycerol (C19:0, C19:0) → CMP + 2 H+ + 1,2-sn-glycerol 3-phosphate in the cytosol. CDAPPA190, no gene assigned.
- CTP + H+ + 1,2-sn-glycerol 3-phosphate → Diphosphate + Cdp diacylglycerol (C19:0, C19:0) in the cytosol. DASYN190190, encoded by WP_092777284.1.

Genes: WP_092775536.1, WP_092775730.1, WP_092776746.1, WP_092774881.1, WP_092775524.1, WP_092776657.1, WP_092776589.1, WP_092781234.1, WP_092779124.1, WP_092777284.1, WP_092776655.1, WP_092778023.1, WP_092779607.1, WP_092785972.1, WP_092775362.1, WP_092780335.1, WP_092782277.1, WP_092779138.1, WP_092780697.1, WP_092779454.1, WP_092779452.1